RNA degradation - Pseudopropionibacterium propionicum
KEGG pathway ppc03018
Organism: Pseudopropionibacterium propionicum (Prokaryotes > Bacteria > Actinomycetota > Arachnia)
Projected from a reference pathway through KEGG orthologs, so not all of it need apply to this organism.
Class: Genetic Information Processing > Folding, sorting and degradation

[Genes]
* HMPREF9154_1827: ribonuclease E/G family protein [K08300; EC 3.1.26.12]
* eno (HMPREF9154_0592): phosphopyruvate hydratase [K01689; EC 4.2.1.11]
* gpsI (HMPREF9154_1283): guanosine pentaphosphate synthetase I/polyribonucleotide nucleotidyltransferase [K00962; EC 2.7.7.8]
* HMPREF9154_0888: type III restriction enzyme, res subunit [K03654; EC 5.6.2.4]
* HMPREF9154_1373: YmdA/YtgF family protein [K18682; EC 3.1.-.-]
* HMPREF9154_1285: hypothetical protein [K12574; EC 3.1.-.-]
* HMPREF9154_1493: 6-phosphofructokinase [K00850; EC 2.7.1.11]
* dnaK (HMPREF9154_2565): chaperone protein DnaK [K04043]
* groL_1 (HMPREF9154_0728): chaperonin GroL [K04077; EC 5.6.1.7]
* groL_2 (HMPREF9154_2152): chaperonin GroL [K04077; EC 5.6.1.7]
* ppk1 (HMPREF9154_0458): polyphosphate kinase 1 [K00937; EC 2.7.4.1]
* ppk2 (HMPREF9154_0472): polyphosphate kinase 2 [K22468; EC 2.7.4.34]
* HMPREF9154_0107: CCA tRNA nucleotidyltransferase [K00970; EC 2.7.7.19]
